A KEGG organism pathway
Organism: Caulobacter henricii (Prokaryotes > Bacteria > Alphaproteobacteria > Caulobacter)
Derived from the reference map by orthology, which does not show that the pathway is active here.

Reactions
  D-Glucose 1-phosphate => dTDP-glucose. dTTP + D-Glucose 1-phosphate <=> Diphosphate + dTDP-glucose (R02328, EC 2.7.7.24). Catalysed by glucose-1-phosphate thymidylyltransferase: AQ619_17335.
  dTDP-glucose => dTDP-4-oxo-6-deoxy-D-glucose. dTDP-glucose <=> dTDP-4-oxo-6-deoxy-D-glucose + H2O (R06513, EC 4.2.1.46). Catalysed by dTDP-glucose 4,6-dehydratase: AQ619_17325.

The pathway described above: Acarbose and validamycin biosynthesis - Caulobacter henricii
KEGG pathway chq00525
Class: Metabolism > Biosynthesis of other secondary metabolites
